Organism: Cenchrus purpureus
Source: MapMan bin assignment (PLAZA 5.0)

Arginine decarboxylase (9):
GWHGAORA053813, GWHGAORA059954, GWHGAORA017519, GWHGAORA010431, GWHGAORA012419, GWHGAORA017512, GWHGAORA024586, GWHGAORA017520, GWHGAORA053797

Agmatine iminohydrolase (2):
GWHGAORA022666, GWHGAORA061946

N-carbamoylputrescine amidohydrolase (2):
GWHGAORA023883, GWHGAORA059317

MapMan bin: Polyamine metabolism > putrescine biosynthesis > plastidial/nuclear pathway
Identifier: 8.1.1
Parent bin: Polyamine metabolism > putrescine biosynthesis
Child terms with annotated genes: Polyamine metabolism > putrescine biosynthesis > plastidial/nuclear pathway > arginine decarboxylase (9); Polyamine metabolism > putrescine biosynthesis > plastidial/nuclear pathway > agmatine iminohydrolase (2); Polyamine metabolism > putrescine biosynthesis > plastidial/nuclear pathway > N-carbamoylputrescine amidohydrolase (2)
